Aminosugar metabolism in Bacillus testis DSM 101190
Subsystem of AGORA2 Bacillus testis DSM 101190, a genome-scale metabolic model of Bacillus testis DSM 101190, version 2.01. It holds 15 reactions and 13 genes.

1. N-acetylgalactosamine-6-phosphate amidohydrolase, EC 3.5.1.25
   N-Acetyl-D-galactosamine 6-phosphate + H2O → Acetate + D-galactosamine-6-phosphate  (cytosol)
   Genes: BN1765_RS18010

2. Hexosaminidase, EC 3.2.1.52
   N,N-diacetylchitobiose + H2O ⇌ 2 N-acetyl-D-glucosamine  (cytosol)
   Genes: BN1765_RS00925
   MetaNetX MNXR5635

3. N-Acetylglucosamine Kinase, EC 2.7.1.59
   N-acetyl-D-glucosamine + ATP → N-acetyl-D-glucosamine 6-phosphate(2-) + ADP + H+  (cytosol)
   Rhea 17420; KEGG R01201; MetaNetX MNXR95249

4. N-Acetylglucosamine-6-Phosphate Deacetylase, EC 3.5.1.25
   N-acetyl-D-glucosamine 6-phosphate(2-) + H2O → Acetate + D-Glucosamine 6-phosphate  (cytosol)
   Genes: BN1765_RS18010
   Rhea 22939; KEGG R02059; MetaNetX MNXR95528

5. Glucosamine-6-Phosphate Deaminase, EC 3.5.99.6
   D-Glucosamine 6-phosphate + H2O → D-Fructose 6-phosphate + Ammonium  (cytosol)
   Genes: BN1765_RS18015
   Rhea 12175; KEGG R00765; MetaNetX MNXR99905

6. Glutamine-Fructose-6-Phosphate Transaminase, EC 2.6.1.16
   D-Fructose 6-phosphate + L-glutamine → D-Glucosamine 6-phosphate + L-glutamate  (cytosol)
   Genes: BN1765_RS02485
   MetaNetX MNXR100107

7. N-acetylmannosamine 6-phosphate epimerase, EC 5.1.3.9
   N-acetyl-D-mannosamine 6-phosphate(2-) ⇌ N-acetyl-D-glucosamine 6-phosphate(2-)  (cytosol)
   Genes: BN1765_RS02625
   MetaNetX MNXR81674

8. UDP-N-Acetylglucosamine Diphosphorylase, EC 2.7.7.23
   N-Acetyl-D-glucosamine 1-phosphate + H+ + UTP → Diphosphate + UDP-N-acetyl-alpha-D-glucosamine(2-)  (cytosol)
   Genes: BN1765_RS01640 and BN1765_RS01640
   MetaNetX MNXR105033

9. UDP-N-acetylglucosamine 2-epimerase, EC 5.1.3.14
   UDP-N-acetyl-alpha-D-glucosamine(2-) ⇌ UDP-N-acetyl-D-mannosamine  (cytosol)
   Genes: BN1765_RS19015
   MetaNetX MNXR55976

10. beta-1,4-N-acetylmannosaminyltransferase, EC 2.4.1.187
   UDP-N-acetyl-D-mannosamine + Undecaprenyl diphospho N-acetyl-glucosamine ⇌ N-Acetyl-beta-D-mannosaminyl-1,4-N-acetyl-D- glucosaminyldiphosphoundecaprenol + H+ + UDP  (cytosol)
   Genes: BN1765_RS18655 or BN1765_RS07315
   MetaNetX MNXR71097

11. UDP-N-acetyl-D-mannosamine oxidoreductase, EC 1.1.1.336
   H2O + 2 NAD+ + UDP-N-acetyl-D-mannosamine → 3 H+ + 2 NADH + UDP-N-acetyl-D-mannosaminouronate  (cytosol)
   Genes: BN1765_RS18660
   MetaNetX MNXR55975

12. UDP-N-acetyl-D-glucosamine 2-epimerase (Hydrolysis), EC 3.2.1.183, 5.1.3.14, 5.1.3.7
   H2O + UDP-N-acetyl-alpha-D-glucosamine(2-) ⇌ N-acetyl-D-mannosamine + H+ + UDP  (cytosol)
   Genes: BN1765_RS19015
   KEGG R00414; MetaNetX MNXR105025

13. UDP-N-Acetylglucosamine 4-Epimerase, EC 5.1.3.7
   UDP-N-acetyl-alpha-D-glucosamine(2-) ⇌ UDP-N-acetyl-D-galactosamine(2-)  (cytosol)
   MetaNetX MNXR55978

14. UDP-N-acetylglucosamine acyltransferase, EC 2.3.1.129
   (R)-3-Hydroxytetradecanoyl-[acyl-carrier protein] + UDP-N-acetyl-alpha-D-glucosamine(2-) ⇌ acyl carrier protein + UDP-3-O-(3-hydroxytetradecanoyl)-N-acetylglucosamine  (cytosol)
   Genes: BN1765_RS08665
   MetaNetX MNXR38095

15. UDP-N-acetylglucosamine 1-carboxyvinyltransferase (EC 2.5.1.7)
   Phosphoenolpyruvate + UDP-N-acetyl-alpha-D-glucosamine(2-) ⇌ phosphate + UDP-N-acetyl-3-O-(1-carboxyvinyl)-D-glucosamine  (cytosol)
   Genes: BN1765_RS18860 or BN1765_RS19115
   MetaNetX MNXR55980